Pathway: Carotenoid biosynthesis - Porphyromonas cangingivalis
KEGG pathway pcag00906
Organism: Porphyromonas cangingivalis (Prokaryotes > Bacteria > Bacteroidota > Porphyromonas)
Derived from the reference map by orthology, which does not show that the pathway is active here.
Class: Metabolism > Metabolism of terpenoids and polyketides

Lycopene biosynthesis, geranylgeranyl-PP => lycopene (module M00097, complete in this genome):
Step 1: Geranylgeranyl diphosphate => Prephytoene diphosphate. 2 Geranylgeranyl diphosphate <=> Diphosphate + Prephytoene diphosphate (R02065, EC 2.5.1.32). Catalysed by 15-cis-phytoene synthase: crtM (NCTC12856_01441).
Step 2: Prephytoene diphosphate => 15-cis-Phytoene. Prephytoene diphosphate <=> Diphosphate + 15-cis-Phytoene (R04218, EC 2.5.1.32). Catalysed by 15-cis-phytoene synthase: crtM.
Step 3: 15-cis-Phytoene => 15,9'-dicis-Phytofluene. Reaction R09653. No gene is listed for this step.
Step 4: 15,9'-dicis-Phytofluene => 9,15,9'-tricis-zeta-Carotene. Reaction R09654. No gene is listed for this step.
Step 5: 9,15,9'-tricis-zeta-Carotene => 9,9'-dicis-zeta-Carotene. Reaction R09655. No gene is listed for this step.
Step 6: 9,9'-dicis-zeta-Carotene => 7,9,9'-tricis-Neurosporene. Reaction R09656. No gene is listed for this step.
Step 7: 7,9,9'-tricis-Neurosporene => 7,9,7',9'-tetracis-Lycopene. Reaction R09658. No gene is listed for this step.
Step 8: 7,9,7',9'-tetracis-Lycopene => Lycopene. Reaction R07512. No gene is listed for this step.
Step 9: From the product of step 2: 15-cis-Phytoene => all-trans-Phytofluene. 15-cis-Phytoene + Acceptor <=> all-trans-Phytofluene + Reduced acceptor (R09692, EC 1.3.99.28, 1.3.99.29, 1.3.99.31). Catalysed by phytoene desaturase: crtN (NCTC12856_01447).
Step 10: all-trans-Phytofluene => all-trans-zeta-Carotene. all-trans-Phytofluene + Acceptor <=> all-trans-zeta-Carotene + Reduced acceptor (R04787, EC 1.3.99.28, 1.3.99.29, 1.3.99.31). Catalysed by phytoene desaturase: crtN.
Step 11: all-trans-zeta-Carotene => all-trans-Neurosporene. all-trans-zeta-Carotene + Reduced acceptor + Oxygen <=> all-trans-Neurosporene + 2 H2O + Acceptor (R04798, EC 1.3.99.26, 1.3.99.28, 1.3.99.31). Catalysed by phytoene desaturase: crtN.
Step 12: all-trans-Neurosporene => Lycopene. all-trans-Neurosporene + Reduced acceptor + Oxygen <=> Lycopene + Acceptor + 2 H2O (R04800, EC 1.3.99.26, 1.3.99.31). Catalysed by phytoene desaturase: crtN.

Further reactions:
  Prephytoene diphosphate => 15-cis-Phytoene. Prephytoene diphosphate <=> all-trans-Phytoene + Diphosphate (R07270, EC 2.5.1.32). Catalysed by 15-cis-phytoene synthase: crtM.

Modules complete in this genome:
  Lycopene biosynthesis, geranylgeranyl-PP => lycopene (M00097)
